Organism: Pan troglodytes

Ligands in cell-cell communication lists:
1. CADM1: listed by ConnectomeDB2025; inferred from the human pair; PMID 22703826
2. CADM3: listed by ConnectomeDB2025; inferred from the human pair; PMID 15741237
3. NECTIN1: listed by ConnectomeDB2025; inferred from the human pair; PMID 11544254, 12011057
4. PVR: listed by ConnectomeDB2025; inferred from the human pair; PMID 12011057

Receptor: NECTIN3